Organism: Pan troglodytes

Receptors in cell-cell communication lists:
- AQP5: listed by ConnectomeDB2025; inferred from the human pair; PMID 18696337
- CD4 (T-cell surface glycoprotein CD4): listed by ConnectomeDB2025; inferred from the human pair; PMID 10820003

Ligand: PIP
Protein name: Prolactin-inducible protein homolog